# Chryseobacterium sp. PCH239

Carbohydrate-active enzymes of this genome, by CAZy family (locus or protein name [GenBank protein]).
Taxonomy ID: 2825845
Lineage: cellular organisms; Bacteria; Pseudomonadati; FCB group; Bacteroidota/Chlorobiota group; Bacteroidota; Flavobacteriia; Flavobacteriales; Weeksellaceae; Chryseobacterium group; Chryseobacterium; unclassified Chryseobacterium
Glycoside Hydrolases (GH) in 53 proteins; GlycosylTransferases (GT) in 60 proteins; Carbohydrate Esterases (CE) in 5 proteins; Auxiliary Activitys (AA) in 1 proteins; Carbohydrate-Binding Modules (CBM) in 16 proteins

GH2 (1): KBP46_07290 [QWT87639.1]
GH3 (4): KBP46_05150 (BglX) [QWT87246.1]; KBP46_12055 [QWT84272.1]; KBP46_00290 (BglX) [QWT86361.1]; KBP46_03935 [QWT87023.1]
GH5+CBM13 (1): KBP46_03900 [QWT87016.1]
GH5+CBM6 (1): KBP46_00440 [QWT86389.1]
GH10 (1): KBP46_03875 [QWT87011.1]
GH13 (4): KBP46_04350 (fragment) [QWT87097.1]; KBP46_04345 (fragment) [QWT87096.1]; KBP46_06710 [QWT87531.1]; KBP46_19280 [QWT85565.1]
GH16 (1): KBP46_05145 [QWT87245.1]
GH18 (2): KBP46_13740 [QWT84568.1]; KBP46_13745 [QWT84569.1]
GH18+CE4+GT2 (1): KBP46_08440 [QWT87854.1]
GH19 (1): KBP46_08390 (fragment) [QWT87844.1]
GH20 (1): KBP46_07355 [QWT87651.1]
GH23 (1): KBP46_09205 [QWT87982.1]
GH24 (2): KBP46_23115 [QWT86274.1]; KBP46_09865 [QWT88101.1]
GH25 (1): KBP46_18795 [QWT85474.1]
GH29 (1): KBP46_05365 [QWT87288.1]
GH30 (3): KBP46_05155 [QWT87247.1]; KBP46_03940 [QWT87024.1]; KBP46_05140 [QWT87244.1]
GH31+CBM32 (1): KBP46_21050 [QWT85895.1]
GH35 (1): KBP46_21065 [QWT85898.1]
GH37 (1): KBP46_19010 [QWT85511.1]
GH43 (2): KBP46_12370 [QWT84319.1]; KBP46_03870 [QWT87010.1]
GH43+CBM91 (2): KBP46_03970 [QWT87029.1]; KBP46_03975 [QWT87030.1]
GH51 (1): KBP46_03930 [QWT87022.1]
GH67 (1): KBP46_03865 [QWT87009.1]
GH73+CBM50+CBM50 (1): KBP46_20845 [QWT85856.1]
GH92 (4): KBP46_13730 [QWT84566.1]; KBP46_11995 [QWT84260.1]; KBP46_13755 [QWT84570.1]; KBP46_20320 [QWT85752.1]
GH97 (2): KBP46_03955 [QWT87027.1]; KBP46_06720 [QWT87532.1]
GH99 (1): KBP46_17770 [QWT85300.1]
GH115 (1): KBP46_03945 [QWT87025.1]
GH130 (1): KBP46_13760 [QWT84571.1]
GH144 (1): KBP46_00280 [QWT86359.1]
GH146 (1): KBP46_03890 [QWT87014.1]
GH171 (1): KBP46_20985 [QWT85883.1]
GHnc (2): KBP46_08025 [QWT87777.1]; KBP46_10560 [QWT88228.1]
GT1 (1): KBP46_12295 [QWT84305.1]
GT1+GT1 (1): KBP46_22135 [QWT86092.1]
GT2 (22): KBP46_17605 [QWT85270.1]; KBP46_13635 [QWT84550.1]; KBP46_08875 [QWT87933.1]; KBP46_09580 [QWT88520.1]; KBP46_17400 [QWT88566.1]; KBP46_08595 [QWT87883.1]; KBP46_13240 [QWT84475.1]; KBP46_17430 [QWT88567.1]; KBP46_02330 [QWT86728.1]; KBP46_13710 [QWT84562.1]; KBP46_17440 [QWT85238.1]; KBP46_07700 [QWT87716.1]; KBP46_18890 [QWT85491.1]; KBP46_17000 [QWT85166.1]; KBP46_01935 [QWT86654.1]; KBP46_13265 [QWT84479.1]; KBP46_13250 [QWT84477.1]; KBP46_03715 [QWT86980.1]; KBP46_13220 [QWT84472.1]; KBP46_13210 [QWT84470.1]; KBP46_16855 [QWT85138.1]; KBP46_02695 [QWT86791.1]
GT4 (17): KBP46_13295 [QWT84485.1]; KBP46_04280 [QWT87086.1]; KBP46_17420 [QWT85235.1]; KBP46_08570 [QWT87878.1]; KBP46_17415 [QWT85234.1]; KBP46_04275 [QWT87085.1]; KBP46_03705 [QWT86978.1]; KBP46_17410 [QWT85233.1]; KBP46_12060 (BshA) [QWT84273.1]; KBP46_14910 [QWT84779.1]; KBP46_04255 [QWT87081.1]; KBP46_01630 [QWT86595.1]; KBP46_13270 [QWT84480.1]; KBP46_20075 [QWT85711.1]; KBP46_20065 [QWT85709.1]; KBP46_16475 [QWT85065.1]; KBP46_08575 [QWT87879.1]
GT5 (2): KBP46_01895 [QWT86646.1]; KBP46_10375 (fragment) [QWT88196.1]
GT14 (1): KBP46_22795 [QWT86213.1]
GT19 (1): KBP46_17765 (LpxB) [QWT85299.1]
GT28 (1): KBP46_15675 (MurG) [QWT84920.1]
GT30 (1): KBP46_17595 [QWT85268.1]
GT32 (1): KBP46_00780 [QWT86453.1]
GT35 (1): KBP46_10440 (GlgP) [QWT88206.1]
GT51 (2): KBP46_23310 (MtgA) [QWT86309.1]; KBP46_00090 (MtgA) [QWT86325.1]
GT119 (2): KBP46_14045 (RodA) [QWT84624.1]; KBP46_15680 [QWT84921.1]
GT121 (1): KBP46_20080 [QWT85712.1]
GT122 (1): KBP46_16980 [QWT88560.1]
GT129 (1): KBP46_08590 [QWT87882.1]
GTnc (3): KBP46_14895 [QWT84777.1]; KBP46_17405 (fragment) [QWT85232.1]; KBP46_13225 [QWT84473.1]
CE4 (1): KBP46_16885 [QWT85144.1]
CE11 (1): KBP46_20160 [QWT85725.1]
CE14 (1): KBP46_17660 (Bshb1) [QWT85280.1]
CE20 (1): KBP46_03885 [QWT87013.1]
AA10+CBM5 (1): KBP46_06800 [QWT87548.1]
CBM13 (2): KBP46_17730 [QWT85292.1]; KBP46_05135 [QWT87243.1]
CBM20+CBM20+GH77 (1): KBP46_12125 [QWT84285.1]
CBM32+CBM32 (1): KBP46_14285 [QWT84663.1]
CBM48+GH13 (1): KBP46_01890 (GlgB) [QWT86645.1]
CBM50 (1): KBP46_23025 [QWT86256.1]
CBM50+CBM50+CBM50 (1): KBP46_13110 [QWT88537.1]
CBM98+CBM48+GH13 (1): KBP46_16270 [QWT85025.1]